Organism: Jannaschia aquimarina. Proteins placed by automatic annotation (unreviewed entries).

Sub-pathway: CoA from (R)-pantothenate
Step 1 of 5: pantothenate kinase (EC 2.7.1.33). Genes: coaX (jaqu_02830, A0A0D1CT35)
  (R)-pantothenate + ATP = (R)-4'-phosphopantothenate + ADP + H(+) [RHEA:16373]
Step 3 of 5: phosphopantothenoylcysteine decarboxylase (EC 4.1.1.36); phosphopantothenate--cysteine ligase (CTP) (EC 6.3.2.5). Genes: coaBC (jaqu_36810, A0A0D1D3A9)
  N-[(R)-4-phosphopantothenoyl]-L-cysteine + H(+) = (R)-4'-phosphopantetheine + CO2 [RHEA:16793]
  (R)-4'-phosphopantothenate + L-cysteine + CTP = N-[(R)-4-phosphopantothenoyl]-L-cysteine + CMP + diphosphate + H(+) [RHEA:19397]
Step 4 of 5: pantetheine-phosphate adenylyltransferase (EC 2.7.7.3). Genes: coaD (jaqu_26370, A0A0D1EFJ3)
  (R)-4'-phosphopantetheine + ATP + H(+) = 3'-dephospho-CoA + diphosphate [RHEA:19801]
Step 5 of 5: dephospho-CoA kinase (EC 2.7.1.24). Genes: coaE (jaqu_32880, A0A0D1D4G7)
  3'-dephospho-CoA + ATP = ADP + CoA + H(+) [RHEA:18245]

Pathway: coenzyme A biosynthesis (cofactor biosynthesis) in Jannaschia aquimarina.
